A KEGG organism pathway
Organism: Helicoverpa zea (corn earworm) (Eukaryotes > Animals > Insects > Lepidoptera)
Derived from the reference map by orthology, which does not show that the pathway is active here.

[Interactions and regulation (reference wiring, genes placed by orthology)]
  tefu phosphorylates 124629869 [BRCA1].
  124629869 [BRCA1] binds 124639890 [BRIP1], 124644132 [BARD1] and 124633971 [FAM175A].
  124629869 [BRCA1] is linked to Brca2 (relation type not given).
  124639890 [BRIP1] binds mus101.
  rad50 binds mre11.
  rad50 is linked to nbs (relation type not given).
  124631681 [BABAM] binds 124630316 [BRE], 124631167 [BRCC3] and 124633971 [FAM175A].
  mRpS23 inhibits Brca2.

[Genes]
  mtSSB (124632718): single-stranded DNA-binding protein, mitochondrial [K03111]
  rad50 (124637388): DNA repair protein RAD50 [K10866; EC 3.6.-.-]
  mre11 (124629899): double-strand break repair protein MRE11 [K10865]
  nbs (124633170): nibrin [K10867]
  tefu (124645595): serine-protein kinase ATM [K04728; EC 2.7.11.1]
  124629869: breast cancer type 1 susceptibility protein-like isoform X1 [K10605; EC 2.3.2.27]
  124644132: BRCA1-associated RING domain protein 1-like [K10683]
  124639890: Fanconi anemia group J protein homolog isoform X1 [K15362; EC 5.6.2.3]
  mus101 (124638742): DNA topoisomerase 2-binding protein 1 [K10728]
  124633971: BRISC complex subunit FAM175B-like isoform X1 [K20774]
  124631681: BRISC and BRCA1-A complex member 1-like [K20776]
  124630316: BRISC and BRCA1-A complex member 2-like [K12173]
  124631167: lys-63-specific deubiquitinase BRCC36-like [K11864; EC 3.4.19.-]
  Brca2 (124643730): breast cancer type 2 susceptibility protein [K08775]
  mRpS23 (124633489): uncharacterized protein LOC124633489 isoform X1 [K19528]
  RpA-70 (124637710): replication protein A 70 kDa DNA-binding subunit [K07466]
  RPA2 (124637567): replication protein A 32 kDa subunit [K10739]
  spn-A (124640016): DNA repair protein RAD51 homolog 1 [K04482]
  124637974: formin-like protein 5 isoform X1 [K10873]
  124640555: DNA repair protein RAD51 homolog 3 isoform X1 [K10870]
  Rad51D (124631155): DNA repair protein RAD51 homolog 4 [K10871]
  124640196: DNA repair protein XRCC3 [K10880]
  okr (124639508): DNA repair and recombination protein RAD54-like [K10875; EC 5.6.2.-]
  PolD1 (124631098): DNA polymerase delta catalytic subunit [K02327; EC 2.7.7.7]
  PolD2 (124635252): DNA polymerase delta subunit 2 [K02328]
  124634402: DNA polymerase delta subunit 3-like [K03504]
  Blm (124637126): Bloom syndrome protein homolog [K10901; EC 5.6.2.4]
  Top3alpha (124633344): DNA topoisomerase 3-alpha [K03165; EC 5.6.2.1]
  Top3beta (124635565): DNA topoisomerase 3-beta-1 [K03165; EC 5.6.2.1]
  mus81 (124633723): crossover junction endonuclease MUS81 [K08991; EC 3.1.22.-]
  mms4 (124639809): crossover junction endonuclease EME1 [K10882; EC 3.1.22.-]

Name of this pathway: Homologous recombination - Helicoverpa zea (corn earworm)
KEGG pathway hze03440
Class: Genetic Information Processing > Replication and repair
